Organism: Panicum hallii
Source: MapMan bin assignment (PLAZA 5.0)

Membrane factor (1):
Pahal.7G089800

ECHIDNA-YIP complex (5):
Pahal.3G129400, Pahal.5G378200, Pahal.3G266000, Pahal.5G248500, Pahal.5G077200

MapMan bin: Vesicle trafficking > exocytic trafficking > secretory vesicle trafficking
Identifier: 22.5.3
Parent bin: Vesicle trafficking > exocytic trafficking
Child terms with annotated genes: Vesicle trafficking > exocytic trafficking > secretory vesicle trafficking > membrane trafficking factor (GFS9) (1); Vesicle trafficking > exocytic trafficking > secretory vesicle trafficking > ECHIDNA-YIP trafficking complex (5)
